Methylamine degradation in Fulvimarina endophytica

Class: One-carbon metabolism. Proteins placed by automatic annotation (unreviewed entries).

Other members. Genes: DYI37_14665 (A0A371X0D8)
